Glycosylphosphatidylinositol-anchor biosynthesis in Chryseobacterium flavum

Class: Glycolipid biosynthesis. Proteins placed by automatic annotation (unreviewed entries).

Other members. Genes: DRF59_12530 (A0A3D9CKM5)
